CTP biosynthesis via salvage pathway in Natrialba chahannaoensis JCM 10990

Class: Pyrimidine metabolism. Proteins placed by automatic annotation (unreviewed entries).

Sub-pathway: CTP from cytidine
Step 1 of 3: uridine/cytidine kinase (EC 2.7.1.48). Genes: C482_06527 (M0ASK1)
  cytidine + ATP = CMP + ADP + H(+) [RHEA:24674]
  uridine + ATP = UMP + ADP + H(+) [RHEA:16825]
